Aminobenzoate degradation in Pseudomonas iridis
Subsystem of 2710587.3 (emmamglass/ProbioticsAndWomensHealth), a genome-scale metabolic model of Pseudomonas iridis. It holds 8 reactions and 15 genes.
The model file names no subsystems; reactions are grouped by the subsystem or pathway that their identifiers have in BiGG, VMH, KEGG or MetaCyc, so a group may be only a fragment of its pathway.
Gene identifiers with a prefix, such as pfo:Pfl01_2571, appear to be sequence matches in KEGG and can belong to other species.

1. Nitrile aminohydrolase (rxn03870_c), EC 3.5.5.1
   Cyanobenzene + 2 H2O <-> Benzoate + NH3  (cytosol)
   Genes: pfo:Pfl01_2571 or pse:NH8B_1273

2. vanillin:NAD oxidoreductase (rxn03969_c), EC 1.2.1.67
   Vanillin + H2O + NAD <-> Vanillate + NADH + 2 H+  (cytosol)
   Genes: pstg:E8M01_18255 or phr:C6569_00880

3. vanillate:oxygen oxidoreductase (demethylating) (rxn03586_c), EC 1.14.13.82
   NADH + O2 + H+ + Vanillate -> H2O + NAD + Formaldehyde + Protocatechuate  (cytosol)
   Genes: mdn:JT25_003365

4. (S)-2-Hydroxy-2-Phenylacetate:Acceptor 2-Oxidoreductase (rxn07479_c), EC 1.1.99.31
   FMN + (S)-Mandelate <-> FMNH2 + Benzoylformate  (cytosol)
   Genes: bhm:D558_0941

5. Acylamide aminohydrolase (rxn03869_c), EC 3.5.1.4
   Benzamide + H2O -> NH3 + Benzoate  (cytosol)
   Genes: lagg:B0E33_10030 or pfn:HZ99_06845 or pkr:AYO71_17100 or vei:Veis_0353

6. 4-Hydroxybenzoate Carboxy-Lyase (Phenol-Forming) (rxn00921_c), EC 4.1.1.61
   4-Hydroxybenzoate + H+ -> Phenol + CO2  (cytosol)
   Genes: pke:DLD99_17310 or psil:PMA3_09825 or pkr:AYO71_26785

7. rxn07541 (rxn07541_c), EC 1.7.1.-
   o-Nitrobenzoate + 2 NADPH + 2 H+ <-> o-Hydroxylaminobenzoate + H2O + 2 NADP  (cytosol)
   Genes: ag:BAF56676

8. 4-nitrophenol,NADH:oxygen oxidoreductase (2-hydroxylating) (rxn02165_c), EC 1.14.13.29
   PNP + NADH + O2 + H+ <-> 4-Nitrocatechol + H2O + NAD  (cytosol)
   Genes: rxy:Rxyl_1858